MapMan bin: Vesicle trafficking > exocytic trafficking > secretory vesicle trafficking
Species: Selaginella moellendorffii
Database: MapMan bin assignment (PLAZA 5.0)
Identifier: 22.5.3
Parent bin: Vesicle trafficking > exocytic trafficking
Child terms with annotated genes: Vesicle trafficking > exocytic trafficking > secretory vesicle trafficking > membrane trafficking factor (GFS9) (1); Vesicle trafficking > exocytic trafficking > secretory vesicle trafficking > ECHIDNA-YIP trafficking complex (4)

Vesicle trafficking > exocytic trafficking > secretory vesicle trafficking > membrane trafficking factor (GFS9) (1):
- SMO356G0480

Vesicle trafficking > exocytic trafficking > secretory vesicle trafficking > ECHIDNA-YIP trafficking complex (4):
SMO364G0848, SMO304G0127, SMO117G0341, SMO146G0102
